L-homocysteine biosynthesis in Pseudomonas chlororaphis

Class: Amino-acid biosynthesis. Proteins placed by automatic annotation (unreviewed entries).

Sub-pathway: L-homocysteine from S-adenosyl-L-homocysteine
Step 1 of 1: adenosylhomocysteinase (EC 3.13.2.1). Genes: ahcY (VM99_03520, A0A0G3GEI2)
  S-adenosyl-L-homocysteine + H2O = L-homocysteine + adenosine [RHEA:21708]
